Protein biosynthesis > translation initiation > Pre-Initiation Complex (PIC) module > eIF2 Met-tRNA binding factor activity > eIF2-alpha kinase regulator (GCN20)
Ananas comosus, MapMan bin assignment (PLAZA 5.0)

Identifier: 17.4.1.2.7
Parent bin: Protein biosynthesis > translation initiation > Pre-Initiation Complex (PIC) module > eIF2 Met-tRNA binding factor activity

Genes assigned to this bin (1):
- LOC109727323 (ABC transporter F family member 3)
